model_violacein_fad (27410/group-assignment-2021-group_1_vibrio_natriegens_2021): Tyrosine metabolism
Organism: Vibrio natriegens NBRC 15636 = ATCC 14048 = DSM 759
7 reactions and 3 genes.
The model file names no subsystems; reactions are grouped by the subsystem or pathway that their identifiers have in BiGG, VMH, KEGG or MetaCyc, so a group may be only a fragment of its pathway.

- 3-(4-Hydroxyphenyl)pyruvate + O2 -> CO2 + Homogentisate in the cytosol. 4 Hydroxyphenylpyruvateoxygen oxidoreductase (EC 1.13.11.27), encoded by WP_020333139.1.
- O2 + Homogentisate -> H+ + 4 Maleylacetoacetate in the cytosol. Homogentisateoxygen 1 2 oxidoreductase  decyclizing (EC 1.13.11.5), no gene assigned.
- 4 Maleylacetoacetate -> 4 Fumarylacetoacetate in the cytosol. Maleylacetoacetate isomerase (EC 5.2.1.2), encoded by WP_020333142.1.
- H2O + 4 Fumarylacetoacetate -> Acetoacetate + Fumarate + H+ in the cytosol. Fumarylacetoacetase (EC 3.7.1.2), no gene assigned.
- H2O + NAD+ + 2-Hydroxy-5-carboxymethylmuconate-Semialdehyde -> 2 H+ + NADH + 5-Carboxymethyl-2-hydroxymuconate in the cytosol. 4 carboxy 2 hydroxymuconate 6 semialdehyde dehydrogenase (EC 1.2.1.60), no gene assigned.
- 5-Carboxymethyl-2-hydroxymuconate -> 5-Carboxy-2-oxohept-3-enedioate in the cytosol. 5 carboxymethyl 2 hydroxymuconate delta isomerase (EC 5.3.3.10), no gene assigned.
- 2-Hydroxyhepta-2-4-dienedioate <-> 2-Oxohept-3-ene-1,7-dioate in the cytosol. 2-hydroxyhepta-2,4-diene-1,7-dioate isomerase, encoded by WP_020335309.1.

Genes: WP_020333139.1, WP_020335309.1, WP_020333142.1